Protoporphyrin-IX biosynthesis in Sphingomonas chungangi

Class: Porphyrin-containing compound metabolism. Proteins placed by automatic annotation (unreviewed entries).

Sub-pathway: 5-aminolevulinate from glycine
Step 1 of 1: 5-aminolevulinate synthase (EC 2.3.1.37). Genes: hemA (HZF05_13400, A0A838L6Z2)
  succinyl-CoA + glycine + H(+) = 5-aminolevulinate + CO2 + CoA [RHEA:12921]

Sub-pathway: coproporphyrinogen-III from 5-aminolevulinate
Step 1 of 4: porphobilinogen synthase (EC 4.2.1.24). Genes: hemB (HZF05_16260, A0A838LAM5)
  2 5-aminolevulinate = porphobilinogen + 2 H2O + H(+) [RHEA:24064]
Step 2 of 4: hydroxymethylbilane synthase (EC 2.5.1.61). Genes: hemC (HZF05_00280, A0A838L0E6)
  4 porphobilinogen + H2O = hydroxymethylbilane + 4 NH4(+) [RHEA:13185]
Step 4 of 4: uroporphyrinogen decarboxylase (EC 4.1.1.37). Genes: hemE (HZF05_15495, A0A838L857)
  uroporphyrinogen III + 4 H(+) = coproporphyrinogen III + 4 CO2 [RHEA:19865]

Sub-pathway: protoporphyrin-IX from protoporphyrinogen-IX
Step 1 of 1. Genes: HZF05_15500 (A0A838L9K9)
  protoporphyrinogen IX + 3 A = protoporphyrin IX + 3 AH2 [RHEA:62000]
